23S rRNA modification in Sodalis glossinidius morsitans

Genome GCF_000010085.1 (Gammaproteobacteria); 8 of 12 orthologous groups present.

- RlmE, 23S rRNA U2552 (ribose-2'-O)-methylase RlmE/FtsJ (COG0293; EC 2.1.1.166): SGP1_RS03505 (WP_011410233.1, 209 aa)
- RlmH, 23S rRNA pseudoU1915 N3-methylase RlmH (COG1576; EC 2.1.1.177): SGP1_RS07040 (WP_011410661.1, 156 aa)
- RlmJ, 23S rRNA A2030 N6-methylase RlmJ (COG2961; EC 2.1.1.266): SGP1_RS00515 (WP_011409934.1, 280 aa)
- RlmK, 23S rRNA G2069 N7-methylase RlmK or C1962 C5-methylase RlmI (COG1092; EC 2.1.1.264): SGP1_RS08765 (WP_011410880.1, 713 aa)
- RlmL, 23S rRNA G2445 N2-methylase RlmL (COG0116; EC 2.1.1.173): SGP1_RS08765 (WP_011410880.1, 713 aa)
- RlmM, 23S rRNA C2498 (ribose-2'-O)-methylase RlmM (COG2933; EC 2.1.1.186): SGP1_RS17905 (WP_011411685.1, 366 aa)
- RlmN, 23S rRNA A2503 and tRNA A37 adenine C2-methylase RlmN (COG0820; EC 2.1.1.192): SGP1_RS16060 (WP_011411587.1, 393 aa)
- RluA, 23S rRNA- or tRNA-specific pseudouridine synthase RluA (COG0564; EC 5.4.99.28;EC 5.4.99.29): SGP1_RS03900 (WP_011410292.1, 217 aa), SGP1_RS05010 (WP_011410336.1, 326 aa), SGP1_RS09120 (WP_011410913.1, 318 aa)
Not found in this genome: RlmF (COG3129), RlhA (COG0826), MrnC (COG1939), YhaM (COG3481)
